Pathway: Peroxisome - Tessaracoccus lapidicaptus
KEGG pathway tla04146
Organism: Tessaracoccus lapidicaptus (Prokaryotes > Bacteria > Actinomycetota > Tessaracoccus)
The steps and any description are KEGG's general ones. This genome's genes are matched to them by orthology.
Class: Cellular Processes > Transport and catabolism

Peroxisomes are essential organelles that play a key role in redox signalling and lipid homeostasis. They contribute to many crucial metabolic processes such as fatty acid oxidation, biosynthesis of ether lipids and free radical detoxification. The biogenesis of peroxisomes starts with the early peroxins PEX3, PEX16 and PEX19 and proceeds via several steps. The import of membrane proteins into peroxisomes needs PEX19 for recognition, targeting and insertion via docking at PEX3. Matrix proteins in the cytosol are recognized by peroxisomal targeting signals (PTS) and transported to the docking complex at the peroxisomal membrane. Peroxisomes' deficiencies lead to severe and often fatal inherited peroxisomal disorders (PD). PDs are usually classified in two groups. The first group is disorders of peroxisome biogenesis which include Zellweger syndrome, and the second group is single peroxisomal enzyme deficiencies.

Genes:
* fadE (TLA_TLA_02270): putative acyl-CoA dehydrogenase [K00232; EC 1.3.3.6]
* TLA_TLA_00728: Long-chain-fatty-acid--CoA ligase FadD15 [K01897; EC 6.2.1.3]
* fadD (TLA_TLA_01353): Long-chain-fatty-acid--CoA ligase [K01897; EC 6.2.1.3]
* TLA_TLA_01426: Long-chain-fatty-acid--CoA ligase FadD15 [K01897; EC 6.2.1.3]
* nudC_1 (TLA_TLA_00047): NADH pyrophosphatase [K03426; EC 3.6.1.22]
* TLA_TLA_01443: putative FAD-linked oxidoreductase [K00803; EC 2.5.1.26]
* TLA_TLA_00212: putative phosphatase [K13356; EC 1.2.1.84]
* icd (TLA_TLA_02340): Isocitrate dehydrogenase [NADP] [K00031; EC 1.1.1.42]
* sodA (TLA_TLA_02488): Superoxide dismutase [Mn/Fe] [K04564; EC 1.15.1.1]
